Organism: Chryseobacterium indologenes AA5, genome GCF_002025665.1 (Bacteroidota); 3 of 11 orthologous groups of one pathway present.

- Gld, Glucose 1-dehydrogenase (COG2303; EC 1.1.5.9): BUE84_RS03645 (WP_079240531.1, 526 aa), BUE84_RS13165 (WP_079242009.1, 691 aa)
  a quinone + D-glucose = D-glucono-1,5-lactone + a quinol
- Gnl, Gluconolactonase (COG3386; EC 3.1.1.17): BUE84_RS07190 (WP_079241044.1, 297 aa)
  D-glucono-1,5-lactone + H2O = D-gluconate + H(+)
- Gad, Gluconate dehydratase (COG4948; EC 4.2.1.39): BUE84_RS17085 (WP_079242735.1, 334 aa)
  D-gluconate = 2-dehydro-3-deoxy-D-gluconate + H2O
Not found in this genome: Gdh (COG1063), GntK (COG3265), GntF (COG1070), CutA (COG1529), CutB (COG1319), CutC (COG2080), GckA (COG2379), GarK (COG1929)

Pathway or system: Non-phosphorylated Entner-Doudoroff pathway.
